Cellular respiration > pyruvate oxidation > mitochondrial pyruvate dehydrogenase complex > dihydrolipoamide dehydrogenase component E3
Lonicera japonica, MapMan bin assignment (PLAZA 5.0)

Identifier: 2.2.1.3
Parent bin: Cellular respiration > pyruvate oxidation > mitochondrial pyruvate dehydrogenase complex

Genes assigned to this bin (1):
- Lj6A697T24
